Organism: Triticum turgidum
Source: MapMan bin assignment (PLAZA 5.0)

Complex (4):
TRITD2Av1G072280, TRITD2Bv1G081050, TRITD6Av1G147400, TRITD6Bv1G131930

Channel (4):
TRITD1Av1G107020 TRITD1Av1G107030 TRITD1Bv1G107040 TRITD1Bv1G107050

Co-chaperone (2):
TRITD2Bv1G153960 TRITD2Av1G188770

AAA-ATPase motor complex (6):
TRITD1Av1G200920, TRITD1Bv1G191700, TRITD2Av1G200910, TRITD2Bv1G164380, TRITD7Av1G208000, TRITD7Bv1G161710

Redox regulon complex (3):
TRITD5Bv1G153100, TRITD6Av1G209170, TRITD6Bv1G205520

Regulatory factor (4):
TRITD3Av1G188120, TRITD3Bv1G171400, TRITD7Av1G054760, TRITD7Bv1G030560

Interconnecting (2):
TRITD3Av1G039110, TRITD3Bv1G048130

MapMan bin: Protein translocation > chloroplast > inner envelope TIC translocation system
Identifier: 23.1.3
Parent bin: Protein translocation > chloroplast
Child terms with annotated genes: Protein translocation > chloroplast > inner envelope TIC translocation system > TIC-20 complex (4); Protein translocation > chloroplast > inner envelope TIC translocation system > translocation channel (Tic110) (4); Protein translocation > chloroplast > inner envelope TIC translocation system > co-chaperone (Tic40) (2); Protein translocation > chloroplast > inner envelope TIC translocation system > AAA-ATPase motor complex (6); Protein translocation > chloroplast > inner envelope TIC translocation system > redox regulon complex (3); Protein translocation > chloroplast > inner envelope TIC translocation system > regulatory factor (Tic22) (4); Protein translocation > chloroplast > inner envelope TIC translocation system > TOC-TIC interconnecting protein (Tic236) (2)
